L-lysine degradation via saccharopine pathway in Xaviernesmea oryzae

Class: Amino-acid degradation. Proteins placed by automatic annotation (unreviewed entries).

Sub-pathway: glutaryl-CoA from L-lysine
Step 6 of 6: dihydrolipoyllysine-residue succinyltransferase (EC 2.3.1.61). Genes: BJF93_20175 (A0A1Q9AVU3)
  N(6)-[(R)-dihydrolipoyl]-L-lysyl-[protein] + succinyl-CoA = N(6)-[(R)-S(8)-succinyldihydrolipoyl]-L-lysyl-[protein] + CoA [RHEA:15213]
